EMBL GEMs Oceanobacillus iheyensis HTE831: Exchange and demand reactions
Organism: Oceanobacillus iheyensis HTE831
187 reactions.

Boundary reactions, extracellular space, both ways: D-Glucose; H2O; 2-Dehydro-D-gluconate; H+; 2 Hydroxymethyl phenol; 2-Phosphoglycolate; L-Leucine; 3 Hydroxyphenylacetic acid; 3-Methylbutanoic acid; L-alanine-D-glutamate-meso-2,6-diaminoheptanedioate; 4-Hydroxybenzaldehyde; 4-Hydroxybenzoate; L-Alanine; Chloride; L-alanine-D-glutamate-meso-2,6-diaminoheptanedioate-D-alanine; L-Arabinose; L Arabinitol; Acetoacetate; Acetaldehyde; Acetate; Choline; N-Acetyl-D-mannosamine; Phosphate; Riboflavin; Adenosine; Ammonium; Agmatine; L-Malate; D-Alanyl-D-alanine; L-Cysteine; D-Alanine; L-Glutamine; Glycine; L-Arginine; Cys-Gly; Maltose; Maltotriose; N-Acetyl-D-glucosamine(anhydrous)N-Acetylmuramic acid; D Arabinose; Fe3+; Arbutin; L-Lysine; Ornithine; L-Aspartate; L-Phenylalanine; Potassium; L-Proline; Cellobiose; Methanol; Alpha Methyl D glucoside; Beta Methylglucoside; Butanesulfonate; Butyrate (n-C4:0); Benzyl alcohol; Benzoate; Calcium; 1,5-Diaminopentane; Cellulose (n=4 repeating units); Choline sulfate; Citrate; Magnesium; Mn2+; Co2+; Zinc; Succinate; Formate; CO2; L-Carnitine; Cu2+; Cu+; O2; L-Glutamate; Cytidine; Deoxyadenosine; DAMP; Decanoate (n-C10:0); DCMP; Deoxycytidine; Dodecanoate (n-C12:0); 2-Dehydro-3-deoxy-D-gluconate; D-Lactate; Deoxyribose; D-Serine; Deoxyuridine; Celluose (n=500 repeating units, beta-1,4 glc); D-Galacturonate; Hexadecanoate (n-C16:0); Octadecenoate (n-C18:1); Tetradecanoate (n-C14:0); Ethanolamine; Ethanol; H2; Fe2+; Enterochelin; D-Fructose; Fumarate; Galactitol; Reduced glutathione; D-Gluconate; D Gluconate; D-Glucarate; D-Glucuronate; Beta-1,3/1,4-glucan (Barley, n=1500, Glc beta1->3,4 Glc); Beta-1,3/1,4-glucan (Barley, n=6, Glc beta1->3,4 Glc); Beta-1,3/1,4-glucan (Barley, n=4, Glc beta1->3,4 Glc); Glycerol 3-phosphate; Glycine betaine; Glycolate; Glycerol; Oxidized glutathione; Hydrogen peroxide; Guanine; Hydrogen sulfide; Protoheme; Hexanesulfonate; L-Histidine; 4-Hydroxyphenylacetate; 3-(3-hydroxy-phenyl)propionate; Hydroquinone; Hypoxanthine; Taurine; Indole 3 acetaldehyde; L-Isoleucine; Myo-Inositol; Lactose; L-Lactate; D-Malate; Maltoheptaose; Two linked disacharide pentapeptide murein units (uncrosslinked, middle of chain); Two disacharide linked murein units, pentapeptide crosslinked tetrapeptide (A2pm->D-ala) (middle of chain); Two disacharide linked murein units, pentapeptide corsslinked tripeptide (A2pm->A2pm) (middle of chain); Three linked disacharide pentapeptide murein units (uncrosslinked, middle of chain); Three disacharide linked murein units (pentapeptide crosslinked tetrapeptide (A2pm->D-ala) tetrapeptide corsslinked tetrapeptide (A2pm->D-ala)) (middle of chain); Two disacharide linked murein units, tetrapeptide corsslinked tetrapeptide (A2pm->D-ala) (middle of chain); Three disacharide linked murein units (tetrapeptide crosslinked tetrapeptide (A2pm->D-ala) & tetrapeptide corsslinked tetrapeptide (A2pm->D-ala)) (middle of chain); Two linked disacharide pentapeptide and tetrapeptide murein units (uncrosslinked, middle of chain); Two linked disacharide tetrapeptide murein units (uncrosslinked, middle of chain); Two linked disacharide tetrapeptide and tripeptide murein units (uncrosslinked, middle of chain); Two linked disacharide pentapeptide and tripeptide murein units (uncrosslinked, middle of chain); L-Methionine; L Methionine S oxide; D-Mannitol; Undecaprenyl-diphospho-N-acetylmuramoyl-(N-acetylglucosamine)-L-ala-D-glu-meso-2,6-diaminopimeloyl-D-ala-D-ala; Undecaprenyl diphosphate; Methanesulfonate; NMN; Nitrite; UMP; Nitrate; Nitric oxide.

Boundary reactions, extracellular space, both ways: Uridine; Undecaprenyl diphosphate galactose-rhamnose-mannose-abequose-acetyl; Octanoate (n-C8:0); (R)-Pantothenate; Propionate (n-C3:0); Phenylpropanoate; L-Prolinylglycine; D-O-Phosphoserine; Pullulan (n=1200 repeat units, alpha-1,4 and alph-1,6 bounds); Pyruvate; Sulfate; Urate; L-Tryptophan; L-Tyrosine; L-Valine; Ribitol; Spermidine; D-Ribose; L-Rhamnose; Salmochelin-S4; Salicin; D-Sorbitol; Sulfur; Sucrose; L-tartrate; Thiamin; Thymidine; Toluene; Undecaprenyl phosphate; Uracil; Xanthine; D-Xylose; L-Xylulose.

Boundary reactions, cytosol, leaves the system: 5'-deoxyribose; Lipoate (protein bound); (2R,4S)-2-methyl-2,3,3,4-tetrahydroxytetrahydrofuran; Siroheme.